Isopentenyl diphosphate biosynthesis via mevalonate pathway in Puma concolor

Class: Isoprenoid biosynthesis. Proteins placed by automatic annotation (unreviewed entries).

Sub-pathway: isopentenyl diphosphate from (R)-mevalonate
Step 1 of 3: mevalonate kinase (EC 2.7.1.36). Genes: MVK (A0A6P6IR72)
  (R)-mevalonate + ATP = (R)-5-phosphomevalonate + ADP + H(+) [RHEA:17065]
Step 2 of 3: phosphomevalonate kinase (EC 2.7.4.2). Genes: PMVK (A0A6P6H5Q4)
  (R)-5-phosphomevalonate + ATP = (R)-5-diphosphomevalonate + ADP [RHEA:16341]
